Exopolysaccharide biosynthesis - Deinococcus grandis
KEGG pathway dga00543
Organism: Deinococcus grandis (Prokaryotes > Bacteria > Deinococcota > Deinococcus)
Derived from the reference map by orthology, which does not show that the pathway is active here.
Class: Metabolism > Glycan biosynthesis and metabolism

Genes
* DEGR_16920: undecaprenyl-phosphate alpha-N-acetylglucosaminyl 1-phosphate transferase [K02851; EC 2.7.8.33, 2.7.8.35]
